Organism: Pimelobacter simplex. Proteins placed by automatic annotation (unreviewed entries).

Sub-pathway: IMP from 5-formamido-1-(5-phospho-D-ribosyl)imidazole-4-carboxamide
Step 1 of 1: IMP cyclohydrolase (EC 3.5.4.10); phosphoribosylaminoimidazolecarboxamide formyltransferase (EC 2.1.2.3). Genes: purH (KR76_07005, A0A0A1DIW3)
  IMP + H2O = 5-formamido-1-(5-phospho-D-ribosyl)imidazole-4-carboxamide [RHEA:18445]
  (6R)-10-formyltetrahydrofolate + 5-amino-1-(5-phospho-beta-D-ribosyl)imidazole-4-carboxamide = 5-formamido-1-(5-phospho-D-ribosyl)imidazole-4-carboxamide + (6S)-5,6,7,8-tetrahydrofolate [RHEA:22192]

Sub-pathway: N(1)-(5-phospho-D-ribosyl)glycinamide from 5-phospho-alpha-D-ribose 1-diphosphate
Step 1 of 2: amidophosphoribosyltransferase (EC 2.4.2.14). Genes: purF (KR76_23300, A0A0C5XBQ1)
  5-phospho-beta-D-ribosylamine + L-glutamate + diphosphate = 5-phospho-alpha-D-ribose 1-diphosphate + L-glutamine + H2O [RHEA:14905]
Step 2 of 2: phosphoribosylamine--glycine ligase (EC 6.3.4.13). Genes: purD (KR76_23515, A0A0A1DRU6)
  5-phospho-beta-D-ribosylamine + glycine + ATP = N(1)-(5-phospho-beta-D-ribosyl)glycinamide + ADP + phosphate + H(+) [RHEA:17453]

Sub-pathway: N(2)-formyl-N(1)-(5-phospho-D-ribosyl)glycinamide from N(1)-(5-phospho-D-ribosyl)glycinamide (10-formyl THF route)
Step 1 of 1: phosphoribosylglycinamide formyltransferase 1 (EC 2.1.2.2). Genes: purN (KR76_07000, A0A0A1DGX9)
  N(1)-(5-phospho-beta-D-ribosyl)glycinamide + (6R)-10-formyltetrahydrofolate = N(2)-formyl-N(1)-(5-phospho-beta-D-ribosyl)glycinamide + (6S)-5,6,7,8-tetrahydrofolate + H(+) [RHEA:15053]

Sub-pathway: 5-amino-1-(5-phospho-D-ribosyl)imidazole from N(2)-formyl-N(1)-(5-phospho-D-ribosyl)glycinamide
Step 1 of 2: phosphoribosylformylglycinamidine synthase (EC 6.3.5.3). Genes: purS (KR76_23385, A0A0A1DNS5), purL (KR76_23345, A0A0A1DQX0)
  N(2)-formyl-N(1)-(5-phospho-beta-D-ribosyl)glycinamide + L-glutamine + ATP + H2O = 2-formamido-N(1)-(5-O-phospho-beta-D-ribosyl)acetamidine + L-glutamate + ADP + phosphate + H(+) [RHEA:17129]
Step 1 of 2: phosphoribosylformylglycinamidine synthase (EC 6.3.5.3); glutaminase (EC 3.5.1.2). Genes: purQ (KR76_23380, A0A0A1DR26)
  N(2)-formyl-N(1)-(5-phospho-beta-D-ribosyl)glycinamide + L-glutamine + ATP + H2O = 2-formamido-N(1)-(5-O-phospho-beta-D-ribosyl)acetamidine + L-glutamate + ADP + phosphate + H(+) [RHEA:17129]
  L-glutamine + H2O = L-glutamate + NH4(+) [RHEA:15889]
Step 2 of 2: phosphoribosylformylglycinamidine cyclo-ligase (EC 6.3.3.1). Genes: purM (KR76_23295, A0A0A1DRU0)
  2-formamido-N(1)-(5-O-phospho-beta-D-ribosyl)acetamidine + ATP = 5-amino-1-(5-phospho-beta-D-ribosyl)imidazole + ADP + phosphate + H(+) [RHEA:23032]

Sub-pathway: 5-amino-1-(5-phospho-D-ribosyl)imidazole-4-carboxylate from 5-amino-1-(5-phospho-D-ribosyl)imidazole (N5-CAIR route)
Step 1 of 2: 5-(carboxyamino)imidazole ribonucleotide synthase (EC 6.3.4.18). Genes: purK (KR76_19970, A0A0A1DPF1)
  5-amino-1-(5-phospho-beta-D-ribosyl)imidazole + hydrogencarbonate + ATP = 5-carboxyamino-1-(5-phospho-D-ribosyl)imidazole + ADP + phosphate + 2 H(+) [RHEA:19317]
Step 2 of 2: 5-(carboxyamino)imidazole ribonucleotide mutase (EC 5.4.99.18). Genes: purE (KR76_19965, A0A0A1DM54)
  5-carboxyamino-1-(5-phospho-D-ribosyl)imidazole + H(+) = 5-amino-1-(5-phospho-D-ribosyl)imidazole-4-carboxylate [RHEA:13193]

Sub-pathway: 5-amino-1-(5-phospho-D-ribosyl)imidazole-4-carboxamide from 5-amino-1-(5-phospho-D-ribosyl)imidazole-4-carboxylate
Step 1 of 2: phosphoribosylaminoimidazolesuccinocarboxamide synthase (EC 6.3.2.6). Genes: purC (KR76_23435, A0A0A1DNP0)
  5-amino-1-(5-phospho-D-ribosyl)imidazole-4-carboxylate + L-aspartate + ATP = (2S)-2-[5-amino-1-(5-phospho-beta-D-ribosyl)imidazole-4-carboxamido]succinate + ADP + phosphate + 2 H(+) [RHEA:22628]
Step 2 of 2: adenylosuccinate lyase (EC 4.3.2.2). Genes: KR76_23490 (A0A0A1DNV1)
  N(6)-(1,2-dicarboxyethyl)-AMP = fumarate + AMP [RHEA:16853]
  (2S)-2-[5-amino-1-(5-phospho-beta-D-ribosyl)imidazole-4-carboxamido]succinate = 5-amino-1-(5-phospho-beta-D-ribosyl)imidazole-4-carboxamide + fumarate [RHEA:23920]

Pathway: IMP biosynthesis via de novo pathway (purine metabolism) in Pimelobacter simplex.
